Aminoacyl-tRNA biosynthesis - Alicyclobacillus fastidiosus
KEGG pathway afas00970
Organism: Alicyclobacillus fastidiosus (Prokaryotes > Bacteria > Bacilli > Alicyclobacillus)
The steps and any description are KEGG's general ones. This genome's genes are matched to them by orthology.
Class: Genetic Information Processing > Translation

Reactions
  L-Tyrosine => L-Tyrosyl-tRNA(Tyr). ATP + L-Tyrosine + tRNA(Tyr) <=> AMP + Diphosphate + L-Tyrosyl-tRNA(Tyr) (R02918, EC 6.1.1.1). Catalysed by tyrosyl-tRNA synthetase: tyrS (NZD89_19680).
  L-Alanine => L-Alanyl-tRNA. ATP + L-Alanine + tRNA(Ala) <=> AMP + Diphosphate + L-Alanyl-tRNA (R03038, EC 6.1.1.7). Catalysed by alanyl-tRNA synthetase: alaS (NZD89_10415).
  L-Arginine => L-Arginyl-tRNA(Arg). ATP + L-Arginine + tRNA(Arg) <=> AMP + Diphosphate + L-Arginyl-tRNA(Arg) (R03646, EC 6.1.1.19). Catalysed by arginyl-tRNA synthetase: argS (NZD89_25740).
  L-Asparagine => L-Asparaginyl-tRNA(Asn). ATP + L-Asparagine + tRNA(Asn) <=> AMP + Diphosphate + L-Asparaginyl-tRNA(Asn) (R03648, EC 6.1.1.22). Catalysed by asparaginyl-tRNA synthetase: asnS (NZD89_14825).
  L-Asparaginyl-tRNA(Asn) => L-Aspartyl-tRNA(Asn). L-Asparaginyl-tRNA(Asn) + L-Glutamate + Orthophosphate + ADP <=> L-Aspartyl-tRNA(Asn) + L-Glutamine + ATP + H2O (R04212, EC 6.3.5.6). Catalysed by aspartyl-tRNA(Asn)/glutamyl-tRNA(Gln) amidotransferase subunit A: NZD89_23510, NZD89_23520, gatA (NZD89_25175); aspartyl-tRNA(Asn)/glutamyl-tRNA(Gln) amidotransferase subunit B: gatB (NZD89_25170); aspartyl-tRNA(Asn)/glutamyl-tRNA(Gln) amidotransferase subunit C: gatC (NZD89_25180).
  L-Cysteine => L-Cysteinyl-tRNA(Cys). ATP + L-Cysteine + tRNA(Cys) <=> AMP + Diphosphate + L-Cysteinyl-tRNA(Cys) (R03650, EC 6.1.1.16). Catalysed by cysteinyl-tRNA synthetase: cysS (NZD89_01690).
  L-Glutamate => L-Glutamyl-tRNA(Gln). ATP + L-Glutamate + tRNA(Gln) <=> AMP + Diphosphate + L-Glutamyl-tRNA(Gln) (R03651, EC 6.1.1.24). Catalysed by nondiscriminating glutamyl-tRNA synthetase: gltX (NZD89_01685).
  Glutaminyl-tRNA => L-Glutamyl-tRNA(Gln). Glutaminyl-tRNA + L-Glutamate + Orthophosphate + ADP <=> L-Glutamyl-tRNA(Gln) + L-Glutamine + ATP + H2O (R03905, EC 6.3.5.7). Catalysed by aspartyl-tRNA(Asn)/glutamyl-tRNA(Gln) amidotransferase subunit A: NZD89_23510, NZD89_23520, gatA; aspartyl-tRNA(Asn)/glutamyl-tRNA(Gln) amidotransferase subunit B: gatB; aspartyl-tRNA(Asn)/glutamyl-tRNA(Gln) amidotransferase subunit C: gatC.
  Glycine => Glycyl-tRNA(Gly). ATP + Glycine + tRNA(Gly) <=> AMP + Diphosphate + Glycyl-tRNA(Gly) (R03654, EC 6.1.1.14). Catalysed by glycyl-tRNA synthetase: NZD89_17085.
  L-Histidine => L-Histidyl-tRNA(His). ATP + L-Histidine + tRNA(His) <=> AMP + Diphosphate + L-Histidyl-tRNA(His) (R03655, EC 6.1.1.21). Catalysed by histidyl-tRNA synthetase: hisS (NZD89_10365).
  L-Isoleucine => L-Isoleucyl-tRNA(Ile). ATP + L-Isoleucine + tRNA(Ile) <=> AMP + Diphosphate + L-Isoleucyl-tRNA(Ile) (R03656, EC 6.1.1.5). Catalysed by isoleucyl-tRNA synthetase: ileS (NZD89_05435).
  L-Leucine => L-Leucyl-tRNA. ATP + L-Leucine + tRNA(Leu) <=> AMP + Diphosphate + L-Leucyl-tRNA (R03657, EC 6.1.1.4). Catalysed by leucyl-tRNA synthetase: leuS (NZD89_25680).
  L-Lysine => L-Lysyl-tRNA. ATP + L-Lysine + tRNA(Lys) <=> AMP + Diphosphate + L-Lysyl-tRNA (R03658, EC 6.1.1.6). Catalysed by lysyl-tRNA synthetase, class II: lysS (NZD89_01585).
  L-Methionine => L-Methionyl-tRNA. ATP + L-Methionine + tRNA(Met) <=> AMP + Diphosphate + L-Methionyl-tRNA (R03659, EC 6.1.1.10). Catalysed by methionyl-tRNA synthetase: metG (NZD89_01355).
  L-Methionyl-tRNA + 10-Formyltetrahydrofolate <=> Tetrahydrofolate + N-Formylmethionyl-tRNA (R03940, EC 2.1.2.9). Catalysed by methionyl-tRNA formyltransferase: fmt (NZD89_18965).
  L-Phenylalanine => L-Phenylalanyl-tRNA(Phe). ATP + L-Phenylalanine + tRNA(Phe) <=> AMP + Diphosphate + L-Phenylalanyl-tRNA(Phe) (R03660, EC 6.1.1.20). Catalysed by phenylalanyl-tRNA synthetase alpha chain: pheS (NZD89_09670); phenylalanyl-tRNA synthetase beta chain: pheT (NZD89_09675).
  L-Proline => L-Prolyl-tRNA(Pro). ATP + L-Proline + tRNA(Pro) <=> AMP + Diphosphate + L-Prolyl-tRNA(Pro) (R03661, EC 6.1.1.15). Catalysed by prolyl-tRNA synthetase: proS (NZD89_04990).
  L-Serine => L-Seryl-tRNA(Ser). ATP + L-Serine + tRNA(Ser) <=> AMP + Diphosphate + L-Seryl-tRNA(Ser) (R03662, EC 6.1.1.11). Catalysed by seryl-tRNA synthetase: serS (NZD89_00080).
  L-Threonine => L-Threonyl-tRNA(Thr). ATP + L-Threonine + tRNA(Thr) <=> AMP + Diphosphate + L-Threonyl-tRNA(Thr) (R03663, EC 6.1.1.3). Catalysed by threonyl-tRNA synthetase: thrS (NZD89_08240), thrS (NZD89_09470).
  L-Tryptophan => L-Tryptophanyl-tRNA(Trp). ATP + L-Tryptophan + tRNA(Trp) <=> AMP + Diphosphate + L-Tryptophanyl-tRNA(Trp) (R03664, EC 6.1.1.2). Catalysed by tryptophanyl-tRNA synthetase: trpS (NZD89_05555).
  L-Valine => L-Valyl-tRNA(Val). ATP + L-Valine + tRNA(Val) <=> AMP + Diphosphate + L-Valyl-tRNA(Val) (R03665, EC 6.1.1.9). Catalysed by valyl-tRNA synthetase: NZD89_13180.
  L-Aspartate => L-Aspartyl-tRNA(Asp). tRNA(Asp) + L-Aspartate + ATP <=> L-Aspartyl-tRNA(Asp) + Diphosphate + AMP (R05577, EC 6.1.1.12). Catalysed by aspartyl-tRNA synthetase: aspS (NZD89_10370).
  L-Glutamate => L-Glutamyl-tRNA(Glu). tRNA(Glu) + L-Glutamate + ATP <=> L-Glutamyl-tRNA(Glu) + Diphosphate + AMP (R05578, EC 6.1.1.17, 6.1.1.24). Catalysed by glutamyl-tRNA synthetase: gltX (NZD89_12995), gluQRS (NZD89_22200); nondiscriminating glutamyl-tRNA synthetase: gltX.
  L-Serine => L-Seryl-tRNA(Sec). ATP + L-Serine + tRNA(Sec) <=> AMP + Diphosphate + L-Seryl-tRNA(Sec) (R08218, EC 6.1.1.11). Catalysed by seryl-tRNA synthetase: serS.

Other genes on the map
  NZD89_03705: tRNA-Ala [K14218]
  NZD89_03990: tRNA-Ala [K14218]
  NZD89_07895: tRNA-Ala [K14218]
  NZD89_17235: tRNA-Ala [K14218]
  NZD89_18660: tRNA-Ala [K14218]
  NZD89_18735: tRNA-Ala [K14218]
  NZD89_19620: tRNA-Ala [K14218]
  NZD89_25870: tRNA-Ala [K14218]
  NZD89_00090: tRNA-Arg [K14219]
  NZD89_03605: tRNA-Arg [K14219]
  NZD89_03695: tRNA-Arg [K14219]
  NZD89_03995: tRNA-Arg [K14219]
  NZD89_13095: tRNA-Arg [K14219]
  NZD89_18670: tRNA-Arg [K14219]
  NZD89_18745: tRNA-Arg [K14219]
  NZD89_19575: tRNA-Arg [K14219]
  NZD89_19630: tRNA-Arg [K14219]
  NZD89_25855: tRNA-Arg [K14219]
  NZD89_02960: tRNA-Asn [K14220]
  NZD89_03075: tRNA-Asn [K14220]
  NZD89_03985: tRNA-Asn [K14220]
  NZD89_17230: tRNA-Asn [K14220]
  NZD89_18730: tRNA-Asn [K14220]
  NZD89_19615: tRNA-Asn [K14220]
  NZD89_25875: tRNA-Asn [K14220]
  NZD89_01215: tRNA-Asp [K14221]
  NZD89_03720: tRNA-Asp [K14221]
  NZD89_18640: tRNA-Asp [K14221]
  NZD89_19595: tRNA-Asp [K14221]
  NZD89_25915: tRNA-Asp [K14221]
  NZD89_03645: tRNA-Cys [K14222]
  NZD89_07910: tRNA-Cys [K14222]
  NZD89_02955: tRNA-Gln [K14223]
  NZD89_03080: tRNA-Gln [K14223]
  NZD89_03690: tRNA-Gln [K14223]
  NZD89_04000: tRNA-Gln [K14223]
  NZD89_13000: tRNA-Gln [K14223]
  NZD89_18655: tRNA-Gln [K14223]
  NZD89_18675: tRNA-Gln [K14223]
  NZD89_25850: tRNA-Gln [K14223]
  NZD89_03710: tRNA-Glu [K14224]
  NZD89_03980: tRNA-Glu [K14224]
  NZD89_13005: tRNA-Glu [K14224]
  NZD89_18720: tRNA-Glu [K14224]
  NZD89_19610: tRNA-Glu [K14224]
  NZD89_25885: tRNA-Glu [K14224]
  NZD89_25905: tRNA-Glu [K14224]
  NZD89_03610: tRNA-Gly [K14225]
  NZD89_03630: tRNA-Gly [K14225]
  NZD89_04230: tRNA-Gly [K14225]
  NZD89_04380: tRNA-Gly [K14225]
  NZD89_07905: tRNA-Gly [K14225]
  NZD89_13090: tRNA-Gly [K14225]
  NZD89_18710: tRNA-Gly [K14225]
  NZD89_18740: tRNA-Gly [K14225]
  NZD89_20965: tRNA-Gly [K14225]
  NZD89_25890: tRNA-Gly [K14225]
  NZD89_25895: tRNA-Gly [K14225]
  NZD89_03685: tRNA-His [K14226]
  NZD89_04005: tRNA-His [K14226]
  NZD89_18680: tRNA-His [K14226]
  NZD89_03730: tRNA-Ile [K14227]
  NZD89_19590: tRNA-Ile [K14227]
  NZD89_19635: tRNA-Ile [K14227]
  NZD89_25920: tRNA-Ile [K14227]
  NZD89_03600: tRNA-Leu [K14228]
  NZD89_03620: tRNA-Leu [K14228]
  NZD89_03640: tRNA-Leu [K14228]
  NZD89_03725: tRNA-Leu [K14228]
  NZD89_05600: tRNA-Leu [K14228]
  NZD89_09450: tRNA-Leu [K14228]
  NZD89_11835: tRNA-Leu [K14228]
  NZD89_14385: tRNA-Leu [K14228]
  NZD89_18635: tRNA-Leu [K14228]
  NZD89_18750: tRNA-Leu [K14228]
  NZD89_19625: tRNA-Leu [K14228]
  NZD89_25865: tRNA-Leu [K14228]
  NZD89_01205: tRNA-Lys [K14229]
  NZD89_03615: tRNA-Lys [K14229]
  NZD89_03715: tRNA-Lys [K14229]
  NZD89_13010: tRNA-Lys [K14229]
  NZD89_18650: tRNA-Lys [K14229]
  NZD89_20970: tRNA-Lys [K14229]
  NZD89_25830: tRNA-Lys [K14229]
  NZD89_01210: tRNA-Met [K14230]
  NZD89_03650: tRNA-Met [K14230]
  NZD89_03670: tRNA-Met [K14230]
  NZD89_03960: tRNA-Met [K14230]
  NZD89_03970: tRNA-Met [K14230]
  NZD89_04235: tRNA-Ile [K14230]
  NZD89_04270: tRNA-Ile [K14230]
  NZD89_06140: tRNA-Met [K14230]
  NZD89_18695: tRNA-Met [K14230]
  NZD89_19600: tRNA-Met [K14230]
  NZD89_25290: tRNA-Met [K14230]
  NZD89_29035: tRNA-Met [K14230]
  NZD89_03655: tRNA-Phe [K14231]
  NZD89_03965: tRNA-Phe [K14231]
  NZD89_07900: tRNA-Phe [K14231]
  NZD89_03700: tRNA-Pro [K14232]
  NZD89_14490: tRNA-Pro [K14232]
  NZD89_18665: tRNA-Pro [K14232]
  NZD89_25205: tRNA-Pro [K14232]
  NZD89_25860: tRNA-Pro [K14232]
  NZD89_01260: tRNA-Ser [K14233]
  NZD89_03635: tRNA-Ser [K14233]
  NZD89_03665: tRNA-Ser [K14233]
  NZD89_18645: tRNA-Ser [K14233]
  NZD89_18700: tRNA-Ser [K14233]
  NZD89_19300: tRNA-Ser [K14233]
  NZD89_20960: tRNA-Ser [K14233]
  NZD89_25910: tRNA-Ser [K14233]
  NZD89_03675: tRNA-Thr [K14234]
  NZD89_17225: tRNA-Thr [K14234]
  NZD89_17250: tRNA-Thr [K14234]
  NZD89_18690: tRNA-Thr [K14234]
  NZD89_18725: tRNA-Thr [K14234]
  NZD89_19295: tRNA-Thr [K14234]
  NZD89_25835: tRNA-Thr [K14234]
  NZD89_25840: tRNA-Thr [K14234]
  NZD89_25880: tRNA-Thr [K14234]
  NZD89_17240: tRNA-Trp [K14235]
  NZD89_25845: tRNA-Trp [K14235]
  NZD89_03680: tRNA-Tyr [K14236]
  NZD89_04010: tRNA-Tyr [K14236]
  NZD89_17245: tRNA-Tyr [K14236]
  NZD89_18685: tRNA-Tyr [K14236]
  NZD89_03625: tRNA-Val [K14237]
  NZD89_03660: tRNA-Val [K14237]
  NZD89_03975: tRNA-Val [K14237]
  NZD89_17220: tRNA-Val [K14237]
  NZD89_18705: tRNA-Val [K14237]
  NZD89_18715: tRNA-Val [K14237]
  NZD89_19605: tRNA-Val [K14237]
  NZD89_25900: tRNA-Val [K14237]
